Biosynthesis of siderophore group nonribosomal peptides - Pseudarthrobacter chlorophenolicus
KEGG pathway ach01053
Organism: Pseudarthrobacter chlorophenolicus (Prokaryotes > Bacteria > Actinomycetota > Pseudarthrobacter)
Derived from the reference map by orthology, which does not show that the pathway is active here.
Class: Metabolism > Metabolism of terpenoids and polyketides

## Reactions
  Chorismate <=> Isochorismate (R01717, EC 5.4.4.2). Catalysed by menaquinone-specific isochorismate synthase: Achl_2828.
  Isochorismate => Salicylate. Isochorismate <=> Salicylate + Pyruvate (R06602, EC 4.2.99.21). Catalysed by isochorismate pyruvate lyase: Achl_2047.
